A KEGG organism pathway
Organism: Streptomyces poriferorum (Prokaryotes > Bacteria > Actinomycetota > Streptomyces)
The steps and any description are KEGG's general ones. This genome's genes are matched to them by orthology.

Reactions
L-Methionine => S-Adenosyl-L-methionine. Orthophosphate + Diphosphate + S-Adenosyl-L-methionine <=> ATP + L-Methionine + H2O (R00177, EC 2.5.1.6). Catalysed by S-adenosylmethionine synthetase: metK (P8A21_06350).
cis-beta-D-Glucosyl-2-hydroxycinnamate => cis-2-Hydroxycinnamate. cis-beta-D-Glucosyl-2-hydroxycinnamate + H2O <=> cis-2-Hydroxycinnamate + D-Glucose (R04998, EC 3.2.1.21). Catalysed by beta-glucosidase: P8A21_28485, P8A21_33040, P8A21_34670, P8A21_36250, P8A21_37135, P8A21_37745; beta-glucosidase: P8A21_01990, P8A21_13500, P8A21_26035, P8A21_28475, P8A21_31125, P8A21_31560, P8A21_36215.

This pathway is Biosynthesis of various plant secondary metabolites - Streptomyces poriferorum.
KEGG pathway spof00999
Class: Metabolism > Biosynthesis of other secondary metabolites
